A KEGG organism pathway
Organism: Planktothrix pseudagardhii (Prokaryotes > Bacteria > Cyanobacteriota > Planktothrix)
The steps and any description are KEGG's general ones. This genome's genes are matched to them by orthology.

[Genes]
- rpoA (NO713_03739): DNA-directed RNA polymerase subunit alpha [K03040; EC 2.7.7.6]
- rpoB (NO713_04425): DNA-directed RNA polymerase subunit beta [K03043; EC 2.7.7.6]
- rpoC1 (NO713_04426): DNA-directed RNA polymerase subunit gamma [K03046; EC 2.7.7.6]
- rpoC2 (NO713_04427): DNA-directed RNA polymerase subunit beta' [K03046; EC 2.7.7.6]
- rpoZ (NO713_05095): DNA-directed RNA polymerase subunit omega [K03060; EC 2.7.7.6]

Name of this pathway: RNA polymerase - Planktothrix pseudagardhii
KEGG pathway ppsu03020
Class: Genetic Information Processing > Transcription
